UDP-alpha-D-xylose biosynthesis in Taeniopygia guttata

Class: Nucleotide-sugar biosynthesis. Proteins placed by automatic annotation (unreviewed entries).

Sub-pathway: UDP-alpha-D-xylose from UDP-alpha-D-glucuronate
Step 1 of 1: UDP-glucuronate decarboxylase (EC 4.1.1.35). Genes: LOC100228578 (H0ZHG1)
  UDP-alpha-D-glucuronate + H(+) = UDP-alpha-D-xylose + CO2 [RHEA:23916]
